Exopolysaccharide biosynthesis - Parachlamydia acanthamoebae
KEGG pathway puv00543
Organism: Parachlamydia acanthamoebae (Prokaryotes > Bacteria > Chlamydiota > Parachlamydia)
The steps and any description are KEGG's general ones. This genome's genes are matched to them by orthology.
Class: Metabolism > Glycan biosynthesis and metabolism

## Genes
- exoY (PUV_19290): exopolysaccharide production protein ExoY [K16566]
